5-methoxycarbonylmethyl-2-thiouridine-tRNA biosynthesis in Anseranas semipalmata

Class: tRNA modification. Proteins placed by automatic annotation (unreviewed entries).

Member: tRNA carboxymethyluridine synthase (EC 2.3.1.311). Genes: Elp3 (ANSSEM_R00948, A0A7K9UY35)
  uridine(34) in tRNA + acetyl-CoA + S-adenosyl-L-methionine + H2O = 5-(carboxymethyl)uridine(34) in tRNA + 5'-deoxyadenosine + L-methionine + CoA + 2 H(+) [RHEA:61020]
Other members. Genes: Urm1 (ANSSEM_R12284, A0A7K9UM54), Elp4 (ANSSEM_R01380, A0A7K9USW3), Elp2 (ANSSEM_R01236, A0A7K9VAR2), Elp6 (ANSSEM_R01071, A0A7K9VDR9)
